One subsystem of EMBL GEMs Thiohalospira halophila DSM 15071 HL3, a genome-scale metabolic model of Thiohalospira halophila DSM 15071 HL3: 3 reactions and 3 genes.
The model file names no subsystems; reactions are grouped by the subsystem or pathway that their identifiers have in BiGG, VMH, KEGG or MetaCyc, so a group may be only a fragment of its pathway.

1. Acetoin dehydrogenase, EC 1.1.1.303
   NAD+ + R Acetoin -> H+ + NADH + Diacetyl  (cytosol)
   Genes: WP_093428894.1

2. Acetoin dehydrogenase
   NADP+ + R Acetoin -> H+ + NADPH + Diacetyl  (cytosol)
   Genes: WP_093428894.1

3. HCO3 equilibration reaction, EC 4.2.1.1
   CO2 + H2O <-> H+ + Bicarbonate  (cytosol)
   Genes: WP_093427275.1 or WP_093427758.1 (can also be spontaneous)

Subsystem: Butanoate metabolism